Organism: Solanum tuberosum
Source: MapMan bin assignment (Mercator4 v7, UniTato)

Genes assigned to this bin (1):
- Soltu.DM.04G022860

MapMan bin: 18 > 4 > 8 > 1 > 6
Identifier: 18.4.8.1.6
Parent bin: Protein modification > phosphorylation > ABC1K protein kinase activities > photosynthetic-specific clade
